A KEGG organism pathway
Organism: Nonlabens tegetincola (Prokaryotes > Bacteria > Bacteroidota > Nonlabens)
Projected from a reference pathway through KEGG orthologs, so not all of it need apply to this organism.
Only part of this genome's gene assignments is listed here.

Reactions
- 4-Phospho-L-aspartate => L-Aspartate 4-semialdehyde. L-Aspartate 4-semialdehyde + Orthophosphate + NADP+ <=> 4-Phospho-L-aspartate + NADPH + H+ (R02291, EC 1.2.1.11). Catalysed by aspartate-semialdehyde dehydrogenase: BST91_11860.
- L-Serine + L-Homocysteine => L-Cystathionine. L-Serine + L-Homocysteine <=> L-Cystathionine + H2O (R01290, EC 4.2.1.22). Catalysed by cystathionine beta-synthase: BST91_09340.
- L-Serine <=> O-Acetyl-L-serine. L-Serine + Acetyl-CoA <=> O-Acetyl-L-serine + CoA (R00586, EC 2.3.1.30). Catalysed by serine O-acetyltransferase: BST91_07905.
- 2-Oxobutanoate <=> (S)-2-Aminobutanoate. (S)-2-Aminobutanoate + 2-Oxoglutarate <=> 2-Oxobutanoate + L-Glutamate (R10991, EC 2.6.1.42). Catalysed by branched-chain amino acid aminotransferase: BST91_04255, BST91_05060.
- 3-Sulfino-L-alanine => 3-Sulfinylpyruvate. 3-Sulfino-L-alanine + 2-Oxoglutarate <=> 3-Sulfinylpyruvate + L-Glutamate (R02619, EC 2.6.1.1). Catalysed by aspartate aminotransferase: BST91_01615.
- L-Cysteine <=> Mercaptopyruvate. L-Cysteine + 2-Oxoglutarate <=> Mercaptopyruvate + Glutamate (R00896, EC 2.6.1.1). Catalysed by aspartate aminotransferase: BST91_01615.
- L-Cysteate <=> 3-Sulfopyruvate. L-Cysteate + 2-Oxoglutarate <=> 3-Sulfopyruvate + L-Glutamate (R02433, EC 2.6.1.1). Catalysed by aspartate aminotransferase: BST91_01615.
- 3-Phosphonooxypyruvate <=> 3-Phospho-D-glycerate. 3-Phospho-D-glycerate + NAD+ <=> 3-Phosphonooxypyruvate + NADH + H+ (R01513, EC 1.1.1.95). Catalysed by D-3-phosphoglycerate dehydrogenase / 2-oxoglutarate reductase: BST91_04425.

This pathway is Cysteine and methionine metabolism - Nonlabens tegetincola.
KEGG pathway nsd00270
Class: Metabolism > Amino acid metabolism
